Pathway: Valine, leucine and isoleucine degradation - Alnus glutinosa (common alder)
KEGG pathway aglu00280
Organism: Alnus glutinosa (common alder) (Eukaryotes > Plants > Eudicots > Birch family)
Derived from the reference map by orthology, which does not show that the pathway is active here.
Class: Metabolism > Amino acid metabolism

Leucine degradation, leucine => acetoacetate + acetyl-CoA (module M00036, complete in this genome):
(1) L-Leucine <=> 4-Methyl-2-oxopentanoate. L-Leucine + 2-Oxoglutarate <=> 4-Methyl-2-oxopentanoate + L-Glutamate (R01090, EC 2.6.1.42). Catalysed by branched-chain amino acid aminotransferase: 133851297, 133865902, 133881940, 133882442.
(2) 4-Methyl-2-oxopentanoate + Enzyme N6-(lipoyl)lysine => [Dihydrolipoyllysine-residue (2-methylpropanoyl)transferase] S-(3-methylbutanoyl)dihydrolipoyllysine. 4-Methyl-2-oxopentanoate + Thiamin diphosphate <=> 3-Methyl-1-hydroxybutyl-ThPP + CO2 (R07601, EC 1.2.4.4). Catalysed by 2-oxoisovalerate dehydrogenase E1 component subunit alpha: 133858171, 133866969; 2-oxoisovalerate dehydrogenase E1 component subunit beta: 133877254. Then: 3-Methyl-1-hydroxybutyl-ThPP + Enzyme N6-(lipoyl)lysine <=> [Dihydrolipoyllysine-residue (2-methylpropanoyl)transferase] S-(3-methylbutanoyl)dihydrolipoyllysine + Thiamin diphosphate (R07602, EC 1.2.4.4). Catalysed by 2-oxoisovalerate dehydrogenase E1 component subunit alpha: 133858171, 133866969; 2-oxoisovalerate dehydrogenase E1 component subunit beta: 133877254.
(3) [Dihydrolipoyllysine-residue (2-methylpropanoyl)transferase] S-(3-methylbutanoyl)dihydrolipoyllysine => 3-Methylbutanoyl-CoA + Enzyme N6-(dihydrolipoyl)lysine. 3-Methylbutanoyl-CoA + Enzyme N6-(dihydrolipoyl)lysine <=> CoA + [Dihydrolipoyllysine-residue (2-methylpropanoyl)transferase] S-(3-methylbutanoyl)dihydrolipoyllysine (R04097, EC 2.3.1.168). Catalysed by 2-oxoisovalerate dehydrogenase E2 component (dihydrolipoyl transacylase): 133880747.
(4) Enzyme N6-(dihydrolipoyl)lysine => Enzyme N6-(lipoyl)lysine. Enzyme N6-(dihydrolipoyl)lysine + NAD+ <=> Enzyme N6-(lipoyl)lysine + NADH + H+ (R07618, EC 1.8.1.4). Catalysed by dihydrolipoyl dehydrogenase: 133879952, 133883080.
(5) From the product of step 3: 3-Methylbutanoyl-CoA => 3-Methylcrotonyl-CoA. 3-Methylbutanoyl-CoA + FAD <=> 3-Methylcrotonyl-CoA + FADH2 (R04095, EC 1.3.8.4, 1.3.8.7). Catalysed by acyl-CoA dehydrogenase: 133880829; isovaleryl-CoA dehydrogenase: 133878182.
(6) 3-Methylcrotonyl-CoA => 3-Methylglutaconyl-CoA. ATP + 3-Methylcrotonyl-CoA + HCO3- <=> ADP + Orthophosphate + 3-Methylglutaconyl-CoA (R04138, EC 6.4.1.4). Catalysed by 3-methylcrotonyl-CoA carboxylase alpha subunit: 133851878; 3-methylcrotonyl-CoA carboxylase beta subunit: 133882105.
(7) 3-Methylglutaconyl-CoA <=> (S)-3-Hydroxy-3-methylglutaryl-CoA. (S)-3-Hydroxy-3-methylglutaryl-CoA <=> 3-Methylglutaconyl-CoA + H2O (R02085, EC 4.2.1.18). Catalysed by methylglutaconyl-CoA hydratase: 133854569.
(8) (S)-3-Hydroxy-3-methylglutaryl-CoA => Acetoacetate. (S)-3-Hydroxy-3-methylglutaryl-CoA <=> Acetyl-CoA + Acetoacetate (R01360, EC 4.1.3.4). Catalysed by hydroxymethylglutaryl-CoA lyase: 133874152, 133878089.

Further reactions:
  3-Methyl-2-oxobutanoic acid + Thiamin diphosphate => 2-Methyl-1-hydroxypropyl-ThPP. 3-Methyl-2-oxobutanoic acid + Thiamin diphosphate <=> 2-Methyl-1-hydroxypropyl-ThPP + CO2 (R07599, EC 1.2.4.4). Catalysed by 2-oxoisovalerate dehydrogenase E1 component subunit alpha: 133858171, 133866969; 2-oxoisovalerate dehydrogenase E1 component subunit beta: 133877254.
  2-Methyl-1-hydroxypropyl-ThPP + Enzyme N6-(lipoyl)lysine <=> [Dihydrolipoyllysine-residue (2-methylpropanoyl)transferase] S-(2-methylpropanoyl)dihydrolipoyllysine + Thiamin diphosphate (R07600, EC 1.2.4.4). Catalysed by 2-oxoisovalerate dehydrogenase E1 component subunit alpha: 133858171, 133866969; 2-oxoisovalerate dehydrogenase E1 component subunit beta: 133877254.
  (S)-3-Methyl-2-oxopentanoic acid + Thiamin diphosphate => 2-Methyl-1-hydroxybutyl-ThPP. (S)-3-Methyl-2-oxopentanoic acid + Thiamin diphosphate <=> 2-Methyl-1-hydroxybutyl-ThPP + CO2 (R07603, EC 1.2.4.4). Catalysed by 2-oxoisovalerate dehydrogenase E1 component subunit alpha: 133858171, 133866969; 2-oxoisovalerate dehydrogenase E1 component subunit beta: 133877254.
  Enzyme N6-(lipoyl)lysine + 2-Methyl-1-hydroxybutyl-ThPP => [Dihydrolipoyllysine-residue (2-methylpropanoyl)transferase] S-(2-methylbutanoyl)dihydrolipoyllysine + Thiamin diphosphate. 2-Methyl-1-hydroxybutyl-ThPP + Enzyme N6-(lipoyl)lysine <=> [Dihydrolipoyllysine-residue (2-methylpropanoyl)transferase] S-(2-methylbutanoyl)dihydrolipoyllysine + Thiamin diphosphate (R07604, EC 1.2.4.4). Catalysed by 2-oxoisovalerate dehydrogenase E1 component subunit alpha: 133858171, 133866969; 2-oxoisovalerate dehydrogenase E1 component subunit beta: 133877254.
  [Dihydrolipoyllysine-residue (2-methylpropanoyl)transferase] S-(2-methylbutanoyl)dihydrolipoyllysine => (S)-2-Methylbutanoyl-CoA + Enzyme N6-(dihydrolipoyl)lysine. (S)-2-Methylbutanoyl-CoA + Enzyme N6-(dihydrolipoyl)lysine <=> CoA + [Dihydrolipoyllysine-residue (2-methylpropanoyl)transferase] S-(2-methylbutanoyl)dihydrolipoyllysine (R03174, EC 2.3.1.168). Catalysed by 2-oxoisovalerate dehydrogenase E2 component (dihydrolipoyl transacylase): 133880747.
  (S)-2-Methylbutanoyl-CoA => 2-Methylbut-2-enoyl-CoA. (S)-2-Methylbutanoyl-CoA + Acceptor <=> 2-Methylbut-2-enoyl-CoA + Reduced acceptor (R03172, EC 1.3.8.7). Catalysed by acyl-CoA dehydrogenase: 133880829.
  2-Methylbut-2-enoyl-CoA => (2S,3S)-3-Hydroxy-2-methylbutanoyl-CoA. (2S,3S)-3-Hydroxy-2-methylbutanoyl-CoA <=> 2-Methylbut-2-enoyl-CoA + H2O (R04204, EC 4.2.1.17). Catalysed by enoyl-CoA hydratase: 133868816.
  2-Methylacetoacetyl-CoA => Propanoyl-CoA + Acetyl-CoA. Propanoyl-CoA + Acetyl-CoA <=> CoA + 2-Methylacetoacetyl-CoA (R00927, EC 2.3.1.16). Catalysed by acetyl-CoA acyltransferase 1: 133857714, 133872638.
  Acetyl-CoA <=> Acetoacetyl-CoA. 2 Acetyl-CoA <=> CoA + Acetoacetyl-CoA (R00238, EC 2.3.1.16, 2.3.1.9). Catalysed by acetyl-CoA C-acetyltransferase: 133861554, 133868077; acetyl-CoA acyltransferase 1: 133857714, 133872638.
  Acetyl-CoA + Acetoacetyl-CoA => (S)-3-Hydroxy-3-methylglutaryl-CoA. (S)-3-Hydroxy-3-methylglutaryl-CoA + CoA <=> Acetyl-CoA + H2O + Acetoacetyl-CoA (R01978, EC 2.3.3.10). Catalysed by hydroxymethylglutaryl-CoA synthase: 133854223, 133854242, 133861814.
  [Dihydrolipoyllysine-residue (2-methylpropanoyl)transferase] S-(2-methylpropanoyl)dihydrolipoyllysine => 2-Methylpropanoyl-CoA + Enzyme N6-(dihydrolipoyl)lysine. 2-Methylpropanoyl-CoA + Enzyme N6-(dihydrolipoyl)lysine <=> CoA + [Dihydrolipoyllysine-residue (2-methylpropanoyl)transferase] S-(2-methylpropanoyl)dihydrolipoyllysine (R02662, EC 2.3.1.168). Catalysed by 2-oxoisovalerate dehydrogenase E2 component (dihydrolipoyl transacylase): 133880747.
  2-Methylpropanoyl-CoA => 2-Methylprop-2-enoyl-CoA. 2-Methylpropanoyl-CoA + Acceptor <=> 2-Methylprop-2-enoyl-CoA + Reduced acceptor (R02661, EC 1.3.8.7). Catalysed by acyl-CoA dehydrogenase: 133880829.
  2-Methylprop-2-enoyl-CoA => (S)-3-Hydroxyisobutyryl-CoA. 2-Methylprop-2-enoyl-CoA + H2O <=> (S)-3-Hydroxyisobutyryl-CoA (R04224, EC 4.2.1.17). Catalysed by enoyl-CoA hydratase: 133868816.
  (S)-3-Hydroxyisobutyryl-CoA => (S)-3-Hydroxyisobutyrate. (S)-3-Hydroxyisobutyryl-CoA + H2O <=> CoA + (S)-3-Hydroxyisobutyrate (R05064, EC 3.1.2.4). Catalysed by 3-hydroxyisobutyryl-CoA hydrolase: 133857154, 133861883, 133871805, 133879224, 133880169, 133880297, 133880683.
  (S)-3-Hydroxyisobutyrate <=> (S)-Methylmalonate semialdehyde. (S)-3-Hydroxyisobutyrate + NAD+ <=> (S)-Methylmalonate semialdehyde + NADH + H+ (R05066, EC 1.1.1.31). Catalysed by 3-hydroxyisobutyrate dehydrogenase: 133857601, 133881858; 3-hydroxyisobutyrate/3-hydroxypropionate dehydrogenase: 133869806.
  (S)-Methylmalonate semialdehyde => Methylmalonate. (S)-Methylmalonate semialdehyde + NAD+ + H2O <=> Methylmalonate + NADH + H+ (R03869, EC 1.2.1.3). Catalysed by aldehyde dehydrogenase (NAD+): 133851237, 133857059, 133859818, 133865583, 133866810, 133874958, 133878262, 133879857; aldehyde dehydrogenase family 7 member A1: 133857180.
  Methylmalonate => (R)-Methylmalonyl-CoA. Methylmalonate + CoA + ATP <=> (R)-Methylmalonyl-CoA + AMP + Diphosphate (R03383, EC 6.2.1.-). Catalysed by malonyl-CoA/methylmalonyl-CoA synthetase: 133863515.
  3-Methylcrotonyl-CoA <=> 3-Hydroxyisovaleryl-CoA. 3-Hydroxyisovaleryl-CoA <=> 3-Methylcrotonyl-CoA + H2O (R04137, EC 4.2.1.17). Catalysed by enoyl-CoA hydratase: 133868816.
  L-Valine <=> 3-Methyl-2-oxobutanoic acid. L-Valine + 2-Oxoglutarate <=> 3-Methyl-2-oxobutanoic acid + L-Glutamate (R01214, EC 2.6.1.42). Catalysed by branched-chain amino acid aminotransferase: 133851297, 133865902, 133881940, 133882442.
  (R)-3-Amino-2-methylpropanoate <=> 2-Methyl-3-oxopropanoate. (R)-3-Amino-2-methylpropanoate + Pyruvate <=> 2-Methyl-3-oxopropanoate + L-Alanine (R02050, EC 2.6.1.40). Catalysed by alanine-glyoxylate transaminase / (R)-3-amino-2-methylpropionate-pyruvate transaminase: 133856871, 133874011, 133878048.
  2-Methyl-3-oxopropanoate => Propanoyl-CoA. 2-Methyl-3-oxopropanoate + CoA + NAD+ <=> Propanoyl-CoA + CO2 + NADH + H+ (R00922, EC 1.2.1.27). Catalysed by malonate-semialdehyde dehydrogenase (acetylating) / methylmalonate-semialdehyde dehydrogenase: 133851332, 133881644, 133881854.
  L-Isoleucine <=> (S)-3-Methyl-2-oxopentanoic acid. L-Isoleucine + 2-Oxoglutarate <=> (S)-3-Methyl-2-oxopentanoic acid + L-Glutamate (R02199, EC 2.6.1.42). Catalysed by branched-chain amino acid aminotransferase: 133851297, 133865902, 133881940, 133882442.

Modules complete in this genome:
  Leucine degradation, leucine => acetoacetate + acetyl-CoA (M00036)
